Organism: Mus musculus (translated from human by orthology)
Evidence: text mining, prediction, high-throughput screens or automatic expansion of pathway diagrams; not curated as such by hand

Text-mined or predicted regulation:
1. Transcription factors without a cited paper, each regulates transcription of [this gene product]: Ctcf, Egr1, Foxa1, Mitf, Spi1, Stat1, Tfap2c [PAZAR, DoRothEA confidence D]

Target: Chrdl1
Identifier: Q920C1
Protein name: Chordin-like protein 1